A KEGG organism pathway
Organism: Gemmobacter fulvus (Prokaryotes > Bacteria > Alphaproteobacteria > Gemmobacter)
Derived from the reference map by orthology, which does not show that the pathway is active here.

Reaction sequence 1 (genes listed for only part of it):
(1) UDP-N-acetyl-alpha-D-glucosamine => UDP-3-O-(3-hydroxytetradecanoyl)-N-acetylglucosamine. (3R)-3-Hydroxytetradecanoyl-[acyl-carrier protein] + UDP-N-acetyl-alpha-D-glucosamine <=> Acyl-carrier protein + UDP-3-O-(3-hydroxytetradecanoyl)-N-acetylglucosamine (R04567, EC 2.3.1.129). Catalysed by UDP-N-acetylglucosamine acyltransferase: lpxA (KM031_02555).
(2) UDP-3-O-(3-hydroxytetradecanoyl)-N-acetylglucosamine => UDP-3-O-(3-hydroxytetradecanoyl)-D-glucosamine. UDP-3-O-(3-hydroxytetradecanoyl)-N-acetylglucosamine + H2O <=> UDP-3-O-(3-hydroxytetradecanoyl)-D-glucosamine + Acetate (R04587, EC 3.5.1.108). Catalysed by UDP-3-O-[3-hydroxymyristoyl] N-acetylglucosamine deacetylase: lpxC (KM031_13480).
(3) UDP-3-O-(3-hydroxytetradecanoyl)-D-glucosamine => UDP-2,3-bis(3-hydroxytetradecanoyl)glucosamine. UDP-3-O-(3-hydroxytetradecanoyl)-D-glucosamine + (3R)-3-Hydroxytetradecanoyl-[acyl-carrier protein] <=> UDP-2,3-bis(3-hydroxytetradecanoyl)glucosamine + Acyl-carrier protein (R04550, EC 2.3.1.191). Catalysed by UDP-3-O-[3-hydroxymyristoyl] glucosamine N-acyltransferase: lpxD (KM031_01050).
(4) UDP-2,3-bis(3-hydroxytetradecanoyl)glucosamine => Lipid X. UDP-2,3-bis(3-hydroxytetradecanoyl)glucosamine + H2O <=> UMP + Lipid X (R04549, EC 3.6.1.54). Catalysed by UDP-2,3-diacylglucosamine hydrolase: lpxI (KM031_02550).
(5) UDP-2,3-bis(3-hydroxytetradecanoyl)glucosamine + Lipid X => Lipid A disaccharide. UDP-2,3-bis(3-hydroxytetradecanoyl)glucosamine + Lipid X <=> UDP + Lipid A disaccharide (R04606, EC 2.4.1.182). Catalysed by lipid-A-disaccharide synthase: lpxB (KM031_02545).
(6) Lipid A disaccharide => 2,3,2'3'-Tetrakis(3-hydroxytetradecanoyl)-D-glucosaminyl-1,6-beta-D-glucosamine 1,4'-bisphosphate. ATP + Lipid A disaccharide <=> ADP + 2,3,2'3'-Tetrakis(3-hydroxytetradecanoyl)-D-glucosaminyl-1,6-beta-D-glucosamine 1,4'-bisphosphate (R04657, EC 2.7.1.130). Catalysed by tetraacyldisaccharide 4'-kinase: lpxK (KM031_07185).
(7) 2,3,2'3'-Tetrakis(3-hydroxytetradecanoyl)-D-glucosaminyl-1,6-beta-D-glucosamine 1,4'-bisphosphate => 3-Deoxy-D-manno-octulosonyl-lipid IV(A). 2,3,2'3'-Tetrakis(3-hydroxytetradecanoyl)-D-glucosaminyl-1,6-beta-D-glucosamine 1,4'-bisphosphate + CMP-3-deoxy-D-manno-octulosonate <=> 3-Deoxy-D-manno-octulosonyl-lipid IV(A) + CMP (R04658, EC 2.4.99.12). Catalysed by 3-deoxy-D-manno-octulosonic-acid transferase: KM031_03945, KM031_07190.
(8) 3-Deoxy-D-manno-octulosonyl-lipid IV(A) => KDO2-lipid IVA. 3-Deoxy-D-manno-octulosonyl-lipid IV(A) + CMP-3-deoxy-D-manno-octulosonate <=> KDO2-lipid IVA + CMP (R05074, EC 2.4.99.13). Catalysed by 3-deoxy-D-manno-octulosonic-acid transferase: KM031_03945, KM031_07190.
(9) KDO2-lipid IVA => Lauroyl-KDO2-lipid IV(A). Dodecanoyl-[acyl-carrier protein] + KDO2-lipid IVA <=> Lauroyl-KDO2-lipid IV(A) + Acyl-carrier protein (R05146, EC 2.3.1.241). Catalysed by Kdo2-lipid IVA lauroyltransferase/acyltransferase: KM031_02275.
(10) Lauroyl-KDO2-lipid IV(A) => KDO2-lipid A. Reaction R05075. No gene is listed for this step.

Further reactions:
- 1-Dephospho-KDO2-lipid A => 1-PEtN-KDO2-lipid A. Phosphatidylethanolamine + 1-Dephospho-KDO2-lipid A <=> Diacylglycerol + 1-PEtN-KDO2-lipid A (R12202, EC 2.7.8.43). Catalysed by lipid A ethanolaminephosphotransferase: KM031_15280.
- KDO2-lipid A => KDO2-lipid A 1-(2-aminoethyl diphosphate). Phosphatidylethanolamine + KDO2-lipid A <=> Diacylglycerol + KDO2-lipid A 1-(2-aminoethyl diphosphate) (R11555, EC 2.7.8.43). Catalysed by lipid A ethanolaminephosphotransferase: KM031_15280.
- KDO2-lipid A 1-(2-aminoethyl diphosphate) => KDO2-lipid A 1,4'-bis(2-aminoethyl diphosphate). Phosphatidylethanolamine + KDO2-lipid A 1-(2-aminoethyl diphosphate) <=> Diacylglycerol + KDO2-lipid A 1,4'-bis(2-aminoethyl diphosphate) (R11557, EC 2.7.8.43). Catalysed by lipid A ethanolaminephosphotransferase: KM031_15280.
- Octadecanoyl-[acyl-carrier protein] + H. pylori KDO2-lipid IVA <=> Stearoyl-KDO2-lipid IVA + Acyl-carrier protein (R12193, EC 2.3.1.-). Catalysed by Kdo2-lipid IVA lauroyltransferase/acyltransferase: KM031_02275.
- 3-Deoxy-D-manno-octulosonyl-lipid IV(A) + CMP-3-deoxy-D-manno-octulosonate <=> Di[3-deoxy-D-manno-octulosonyl]-lipid IV(A) + CMP (R06285, EC 2.4.99.13). Catalysed by 3-deoxy-D-manno-octulosonic-acid transferase: KM031_03945, KM031_07190.

This pathway is Lipopolysaccharide biosynthesis - Gemmobacter fulvus.
KEGG pathway gfu00540
Class: Metabolism > Glycan biosynthesis and metabolism
